Coenzyme metabolism > prenylquinone biosynthesis > plastoquinone biosynthesis > MSBQ-methyltransferase (APG1)
Chara braunii, MapMan bin assignment (PLAZA 5.0)

Identifier: 7.8.4.2
Parent bin: Coenzyme metabolism > prenylquinone biosynthesis > plastoquinone biosynthesis

Genes assigned to this bin (1):
- CBR_g22976
